AMP biosynthesis via de novo pathway in Streptomyces xiamenensis

Class: Purine metabolism. Proteins placed by automatic annotation (unreviewed entries).

Sub-pathway: AMP from IMP
Step 1 of 2: adenylosuccinate synthase (EC 6.3.4.4). Genes: purA (SXIM_28950, A0A0F7FVJ2)
  IMP + L-aspartate + GTP = N(6)-(1,2-dicarboxyethyl)-AMP + GDP + phosphate + 2 H(+) [RHEA:15753]
Step 2 of 2: adenylosuccinate lyase (EC 4.3.2.2). Genes: SXIM_53090 (A0A0F7G0K7)
  N(6)-(1,2-dicarboxyethyl)-AMP = fumarate + AMP [RHEA:16853]
  (2S)-2-[5-amino-1-(5-phospho-beta-D-ribosyl)imidazole-4-carboxamido]succinate = 5-amino-1-(5-phospho-beta-D-ribosyl)imidazole-4-carboxamide + fumarate [RHEA:23920]
Step 2 of 2: adenylosuccinate lyase (EC 4.3.2.2). Genes: SXIM_36130 (A0A0F7FXZ1)
  (2S)-2-[5-amino-1-(5-phospho-beta-D-ribosyl)imidazole-4-carboxamido]succinate = 5-amino-1-(5-phospho-beta-D-ribosyl)imidazole-4-carboxamide + fumarate [RHEA:23920]
  N(6)-(1,2-dicarboxyethyl)-AMP = fumarate + AMP [RHEA:16853]
